Organism: Glycine soja

Inferred computationally, by protein orthology, from the curated rice pathway; names of forms and residue numbers follow that pathway's proteins.

Steps:

Reaction 1: ent-copalyl diphosphate->ent-cassa-12,15-diene+diphosphate
Inputs: ent-copalyl diphosphate
Outputs: ent-cassa-12,15-diene + PPi
Takes place in: cytosol
Catalysed by: LOC114422065, ent-cassa-12,15-diene synthase activity (EC 4.2.3.28)
Where:
  ent-copalyl diphosphate = 5beta,9alpha,10alpha-labda-8(20),13-dien-15-yl diphosphate

Participating genes (1): LOC114422065

These steps make up the pathway: Phytocassane biosynthesis
Plant Reactome R-GSO-1119583; GO: diterpene phytoalexin biosynthetic process (GO:0051502)

Parent pathway: Secondary metabolism